Proteasomal Pup-dependent pathway in Amycolatopsis decaplanina DSM 44594

Class: Protein degradation. Proteins placed by automatic annotation (unreviewed entries).

Other members. Genes: prcA (H074_38118, M2XNM8), pup (H074_38108, M2YPT1), prcB (H074_38113, M2YR35), pafA (H074_38138, M2YR39)
